Solute transport > channels > MIP family > small basic intrinsic protein (SIP)
Hordeum vulgare, MapMan bin assignment (PLAZA 5.0)

Identifier: 24.3.1.4
Parent bin: Solute transport > channels > MIP family

Genes assigned to this bin (2):
- Horvu_MOREX_4H01G280800
- Horvu_MOREX_4H01G163600
